Fluorobenzoate degradation - Sulfurisphaera tokodaii
KEGG pathway sto00364
Organism: Sulfurisphaera tokodaii (Prokaryotes > Archaea > Thermoproteota > Sulfurisphaera)
Projected from a reference pathway through KEGG orthologs, so not all of it need apply to this organism.
Class: Metabolism > Xenobiotics biodegradation and metabolism

Reactions:
* 5-Fluoromuconolactone => 2-Maleylacetate. 5-Fluoromuconolactone + H2O <=> 2-Maleylacetate + Hydrofluoric acid (R08120, EC 3.1.1.45). Catalysed by carboxymethylenebutenolidase: STK_25110.
* 4-Fluoromuconolactone => 2-Maleylacetate. 4-Fluoromuconolactone + H2O <=> 2-Maleylacetate + Hydrofluoric acid (R08121, EC 3.1.1.45). Catalysed by carboxymethylenebutenolidase: STK_25110.
